Mitochondrial fatty acid beta-oxidation in Labeo rohita

Class: Lipid metabolism. Proteins placed by automatic annotation (unreviewed entries).

Member: medium-chain acyl-CoA dehydrogenase (EC 1.3.8.7). Genes: ROHU_033203 (A0A498LBY9)
  hexanoyl-CoA + oxidized [electron-transfer flavoprotein] + H(+) = (2E)-hexenoyl-CoA + reduced [electron-transfer flavoprotein] [RHEA:43464]
  oxidized [electron-transfer flavoprotein] + hexadecanoyl-CoA + H(+) = (2E)-hexadecenoyl-CoA + reduced [electron-transfer flavoprotein] [RHEA:43448]
  tetradecanoyl-CoA + oxidized [electron-transfer flavoprotein] + H(+) = (2E)-tetradecenoyl-CoA + reduced [electron-transfer flavoprotein] [RHEA:47316]
  dodecanoyl-CoA + oxidized [electron-transfer flavoprotein] + H(+) = (2E)-dodecenoyl-CoA + reduced [electron-transfer flavoprotein] [RHEA:47296]
  a medium-chain 2,3-saturated fatty acyl-CoA + oxidized [electron-transfer flavoprotein] + H(+) = a medium-chain (2E)-enoyl-CoA + reduced [electron-transfer flavoprotein] [RHEA:14477]
  pentanoyl-CoA + oxidized [electron-transfer flavoprotein] + H(+) = (2E)-pentenoyl-CoA + reduced [electron-transfer flavoprotein] [RHEA:43456]
  decanoyl-CoA + oxidized [electron-transfer flavoprotein] + H(+) = (2E)-decenoyl-CoA + reduced [electron-transfer flavoprotein] [RHEA:48176]
  octanoyl-CoA + oxidized [electron-transfer flavoprotein] + H(+) = (2E)-octenoyl-CoA + reduced [electron-transfer flavoprotein] [RHEA:48180]
Member: long-chain-acyl-CoA dehydrogenase (EC 1.3.8.8). Genes: ROHU_022555 (A0A498N4S4)
  hexanoyl-CoA + oxidized [electron-transfer flavoprotein] + H(+) = (2E)-hexenoyl-CoA + reduced [electron-transfer flavoprotein] [RHEA:43464]
  oxidized [electron-transfer flavoprotein] + hexadecanoyl-CoA + H(+) = (2E)-hexadecenoyl-CoA + reduced [electron-transfer flavoprotein] [RHEA:43448]
  tetradecanoyl-CoA + oxidized [electron-transfer flavoprotein] + H(+) = (2E)-tetradecenoyl-CoA + reduced [electron-transfer flavoprotein] [RHEA:47316]
  dodecanoyl-CoA + oxidized [electron-transfer flavoprotein] + H(+) = (2E)-dodecenoyl-CoA + reduced [electron-transfer flavoprotein] [RHEA:47296]
  decanoyl-CoA + oxidized [electron-transfer flavoprotein] + H(+) = (2E)-decenoyl-CoA + reduced [electron-transfer flavoprotein] [RHEA:48176]
  octanoyl-CoA + oxidized [electron-transfer flavoprotein] + H(+) = (2E)-octenoyl-CoA + reduced [electron-transfer flavoprotein] [RHEA:48180]
  eicosanoyl-CoA + oxidized [electron-transfer flavoprotein] + H(+) = (2E)-eicosenoyl-CoA + reduced [electron-transfer flavoprotein] [RHEA:47236]
  oxidized [electron-transfer flavoprotein] + (9Z)-octadecenoyl-CoA + H(+) = (2E,9Z)-octadecadienoyl-CoA + reduced [electron-transfer flavoprotein] [RHEA:47300]
  a long-chain 2,3-saturated fatty acyl-CoA + oxidized [electron-transfer flavoprotein] + H(+) = a long-chain (2E)-enoyl-CoA + reduced [electron-transfer flavoprotein] [RHEA:17721]
  octadecanoyl-CoA + oxidized [electron-transfer flavoprotein] + H(+) = (2E)-octadecenoyl-CoA + reduced [electron-transfer flavoprotein] [RHEA:47240]
  (5Z)-tetradecenoyl-CoA + oxidized [electron-transfer flavoprotein] + H(+) = (2E,5Z)-tetradecadienoyl-CoA + reduced [electron-transfer flavoprotein] [RHEA:47448]
  docosanoyl-CoA + oxidized [electron-transfer flavoprotein] + H(+) = (2E)-docosenoyl-CoA + reduced [electron-transfer flavoprotein] [RHEA:47228]
  tetracosanoyl-CoA + oxidized [electron-transfer flavoprotein] + H(+) = (2E)-tetracosenoyl-CoA + reduced [electron-transfer flavoprotein] [RHEA:47232]
